Sphingolipid metabolism - Cervus canadensis (wapiti)
KEGG pathway ccad00600
Organism: Cervus canadensis (wapiti) (Eukaryotes > Animals > Mammals > Artiodactyla)
Projected from a reference pathway through KEGG orthologs, so not all of it need apply to this organism.
Class: Metabolism > Lipid metabolism

## Sphingosine biosynthesis (module M00099, complete in this genome)
Step 1: Palmitoyl-CoA => 3-Dehydrosphinganine. Palmitoyl-CoA + L-Serine <=> 3-Dehydrosphinganine + CoA + CO2 (R01281, EC 2.3.1.50). Catalysed by serine palmitoyltransferase: SPTLC3 (122448289), SPTLC1 (122431779), SPTLC2 (122443911).
Step 2: 3-Dehydrosphinganine => Sphinganine. Sphinganine + NADP+ <=> 3-Dehydrosphinganine + NADPH + H+ (R02978, EC 1.1.1.102). Catalysed by 3-dehydrosphinganine reductase: KDSR (122425489).
Step 3: Sphinganine => Dihydroceramide. Acyl-CoA + Sphinganine <=> CoA + Dihydroceramide (R06517, EC 2.3.1.291, 2.3.1.297, 2.3.1.298, 2.3.1.299). Catalysed by sphingoid base N-stearoyltransferase: CERS1 (122440773); sphingoid base N-palmitoyltransferase: CERS6 (122453803), CERS5 (122427691); very-long-chain ceramide synthase: CERS4 (122440335), CERS2 (122434380); very-long-chain ceramide synthase / ultra-long-chain ceramide synthase: CERS3 (122455117).
Step 4: Dihydroceramide => N-Acylsphingosine. Dihydroceramide + 2 Ferrocytochrome b5 + Oxygen + 2 H+ <=> N-Acylsphingosine + 2 Ferricytochrome b5 + 2 H2O (R06519, EC 1.14.19.17). Catalysed by sphingolipid 4-desaturase/C4-monooxygenase: DEGS1 (122452210), DEGS2 (122419687).
Step 5: N-Acylsphingosine => Sphingosine. N-Acylsphingosine + H2O <=> Fatty acid + Sphingosine (R01494, EC 3.5.1.23). Catalysed by alkaline ceramidase: ACER1 (122440292), ACER2 (122453125); acid ceramidase: ASAH1 (122432358); neutral ceramidase: 122446694.

## Lactosylceramide biosynthesis (module M00066, complete in this genome)
Step 1: N-Acylsphingosine => Glucosylceramide. UDP-glucose + N-Acylsphingosine <=> UDP + Glucosylceramide (R01497, EC 2.4.1.80). Catalysed by ceramide glucosyltransferase: UGCG (122431905).
Step 2: Glucosylceramide => Lactosylceramide. Glucosylceramide + UDP-alpha-D-galactose <=> Lactosylceramide + UDP (R03354, EC 2.4.1.274). Catalysed by beta-1,4-galactosyltransferase 6: B4GALT6 (122425740); beta-1,4-galactosyltransferase 5: B4GALT5 (122448098).

## Sphingosine degradation (module M00100, complete in this genome)
Step 1: Sphingosine => Sphingosine 1-phosphate. Sphingosine + ATP <=> Sphingosine 1-phosphate + ADP (R01926, EC 2.7.1.91). Catalysed by sphingosine kinase: SPHK2 (122420263), SPHK1 (122437088).
Step 2: Sphingosine 1-phosphate => Ethanolamine phosphate. Sphingosine 1-phosphate <=> Ethanolamine phosphate + Hexadecenal (R06516, EC 4.1.2.27). Catalysed by sphinganine-1-phosphate aldolase: SGPL1 (122446448).

## Sulfoglycolipids biosynthesis, ceramide/1-alkyl-2-acylglycerol => sulfatide/seminolipid (module M00067, complete in this genome)
Step 1: N-Acylsphingosine => Galactosylceramide. UDP-alpha-D-galactose + N-Acylsphingosine <=> UDP + Galactosylceramide (R01500, EC 2.4.1.47). Catalysed by ceramide galactosyltransferase: UGT8 (122422350).
Step 2: Galactosylceramide => Sulfatide. 3'-Phosphoadenylyl sulfate + Galactosylceramide <=> Adenosine 3',5'-bisphosphate + Sulfatide (R04017, EC 2.8.2.11). Catalysed by galactosylceramide sulfotransferase: GAL3ST1 (122420934).
Step 3: New starting compound: 1-Alkyl-2-acylglycerol => Galactosyl-1-alkyl-2-acylglycerol. 1-Alkyl-2-acylglycerol + UDP-alpha-D-galactose <=> Galactosyl-1-alkyl-2-acylglycerol + UDP (R10804, EC 2.4.1.47). Catalysed by ceramide galactosyltransferase: UGT8.
Step 4: Galactosyl-1-alkyl-2-acylglycerol => Seminolipid. 3'-Phosphoadenylyl sulfate + Galactosyl-1-alkyl-2-acylglycerol <=> Adenosine 3',5'-bisphosphate + Seminolipid (R10805, EC 2.8.2.11). Catalysed by galactosylceramide sulfotransferase: GAL3ST1.

## Further reactions
  Dihydroceramide => Sphinganine. Dihydroceramide + H2O <=> Fatty acid + Sphinganine (R06518, EC 3.5.1.23). Catalysed by dihydroceramidase: ACER3 (122449668); acid ceramidase: ASAH1; neutral ceramidase: 122446694.
  Sphinganine => Sphinganine 1-phosphate. ATP + Sphinganine <=> ADP + Sphinganine 1-phosphate (R02976, EC 2.7.1.91). Catalysed by sphingosine kinase: SPHK2, SPHK1.
  Sphinganine 1-phosphate => Ethanolamine phosphate. Sphinganine 1-phosphate <=> Ethanolamine phosphate + Hexadecanal (R02464, EC 4.1.2.27). Catalysed by sphinganine-1-phosphate aldolase: SGPL1.
  Sphinganine 1-phosphate => Sphinganine. Sphinganine 1-phosphate + H2O <=> Sphinganine + Orthophosphate (R06520, EC 3.1.3.4). Catalysed by phospholipid phosphatase: 122440305, PLPP1 (122454272), PLPP3 (122436919); sphingosine-1-phosphate phosphatase 1: SGPP1 (122443737); sphingosine-1-phosphate phosphotase 2: SGPP2 (122426310).
  Phytoceramide => Phytosphingosine. Phytoceramide + H2O <=> Fatty acid + Phytosphingosine (R06528, EC 3.5.1.23). Catalysed by acid ceramidase: ASAH1; neutral ceramidase: 122446694.
  N-Acylsphingosine => Ceramide 1-phosphate. ATP + N-Acylsphingosine <=> ADP + Ceramide 1-phosphate (R01495, EC 2.7.1.138). Catalysed by ceramide kinase: CERK (122423865).
  Ceramide 1-phosphate => N-Acylsphingosine. Ceramide 1-phosphate + H2O <=> N-Acylsphingosine + Orthophosphate (R06522, EC 3.1.3.4). Catalysed by phospholipid phosphatase: 122440305, PLPP1, PLPP3; sphingosine-1-phosphate phosphatase 1: SGPP1; sphingosine-1-phosphate phosphotase 2: SGPP2.
  Galactosylceramide => N-Acylsphingosine. Galactosylceramide + H2O <=> D-Galactose + N-Acylsphingosine (R03617, EC 3.2.1.46). Catalysed by galactosylceramidase: GALC (122443933).
  Sphingomyelin => N-Acylsphingosine. Sphingomyelin + H2O <=> N-Acylsphingosine + Choline phosphate (R02541, EC 3.1.4.12). Catalysed by sphingomyelin phosphodiesterase: SMPD1 (122449600); sphingomyelin phosphodiesterase 2: SMPD2 (122422635); sphingomyelin phosphodiesterase 3: SMPD3 (122420367); sphingomyelin phosphodiesterase 4: SMPD4 (122455056); ectonucleotide pyrophosphatase/phosphodiesterase family member 7: ENPP7 (122442436), 122432909.
  N-Acylsphingosine <=> Sphingomyelin. N-Acylsphingosine + Phosphatidylcholine <=> Sphingomyelin + 1,2-Diacyl-sn-glycerol (R08969, EC 2.7.8.27). Catalysed by sphingomyelin synthase / ceramide phosphoethanolamine synthase / phosphatidylethanolamine phospholipase C: SGMS2 (122422059), SGMS1 (122446202).
  N-Acylsphingosine => Ceramide phosphoethanolamine. Phosphatidylethanolamine + N-Acylsphingosine <=> Ceramide phosphoethanolamine + 1,2-Diacyl-sn-glycerol (R13541, EC 2.7.8.48). Catalysed by sphingomyelin synthase / ceramide phosphoethanolamine synthase / phosphatidylethanolamine phospholipase C: SGMS2, SGMS1.
  Digalactosylceramide => Galactosylceramide. Digalactosylceramide + H2O <=> Galactosylceramide + D-Galactose (R04019, EC 3.2.1.22). Catalysed by alpha-galactosidase: 122435840.
  Sulfatide => Galactosylceramide. Sulfatide + H2O <=> Galactosylceramide + Sulfate (R04856, EC 3.1.6.8). Catalysed by arylsulfatase A: ARSA (122423995).
  Digalactosylceramide => Digalactosylceramide sulfate. 3'-Phosphoadenylyl sulfate + Digalactosylceramide <=> Adenosine 3',5'-bisphosphate + Digalactosylceramide sulfate (R05105, EC 2.8.2.11). Catalysed by galactosylceramide sulfotransferase: GAL3ST1.
  Sphingosine => N-Acylsphingosine. Acyl-CoA + Sphingosine <=> CoA + N-Acylsphingosine (R01496, EC 2.3.1.291, 2.3.1.297, 2.3.1.298, 2.3.1.299). Catalysed by sphingoid base N-stearoyltransferase: CERS1; sphingoid base N-palmitoyltransferase: CERS6, CERS5; very-long-chain ceramide synthase: CERS4, CERS2; very-long-chain ceramide synthase / ultra-long-chain ceramide synthase: CERS3.
  Sphingosine => Psychosine. UDP-alpha-D-galactose + Sphingosine <=> UDP + Psychosine (R01928, EC 2.4.1.47). Catalysed by ceramide galactosyltransferase: UGT8.
  Psychosine => Sphingosine. Psychosine + H2O <=> D-Galactose + Sphingosine (R13179, EC 3.2.1.46). Catalysed by galactosylceramidase: GALC.
  Glucosylceramide => N-Acylsphingosine. Glucosylceramide + H2O <=> D-Glucose + N-Acylsphingosine (R01498, EC 3.2.1.45). Catalysed by glucosylceramidase: GBA1 (122432594); non-lysosomal glucosylceramidase: GBA2 (122452820).
  Lactosylceramide => Glucosylceramide. Lactosylceramide + H2O <=> Glucosylceramide + D-Galactose (R03355, EC 3.2.1.23). Catalysed by beta-galactosidase: GLB1 (122424898).
  Lactosylceramide => Lactosylceramide sulfate. 3'-Phosphoadenylyl sulfate + Lactosylceramide <=> Adenosine 3',5'-bisphosphate + Lactosylceramide sulfate (R12960, EC 2.8.2.11). Catalysed by galactosylceramide sulfotransferase: GAL3ST1.
  Lactosylceramide sulfate => Lactosylceramide. Lactosylceramide sulfate + H2O <=> Lactosylceramide + Sulfate (R12961, EC 3.1.6.8). Catalysed by arylsulfatase A: ARSA.
  Lactosylceramide sulfate => Gangliotriaosylceramide-II3 sulfate. UDP-N-acetyl-D-galactosamine + Lactosylceramide sulfate <=> UDP + Gangliotriaosylceramide-II3 sulfate (R12962, EC 2.4.1.92). Catalysed by (N-Acetylneuraminyl)-galactosylglucosylceramide N-acetylgalactosaminyltransferase: B4GALNT1 (122427339).
  Gangliotriaosylceramide-II3 sulfate => Lactosylceramide sulfate. Gangliotriaosylceramide-II3 sulfate + H2O <=> Lactosylceramide sulfate + N-Acetyl-D-galactosamine (R12963, EC 3.2.1.52). Catalysed by hexosaminidase: HEXA (122443123), 122454605, 122454606.
  Sphingosine 1-phosphate => Sphingosine. Sphingosine 1-phosphate + H2O <=> Sphingosine + Orthophosphate (R06521, EC 3.1.3.4). Catalysed by phospholipid phosphatase: 122440305, PLPP1, PLPP3; sphingosine-1-phosphate phosphatase 1: SGPP1; sphingosine-1-phosphate phosphotase 2: SGPP2.
  GM4 => Galactosylceramide. Galactosylceramide + N-Acetylneuraminate <=> GM4 + H2O (R04018, EC 3.2.1.18). Catalysed by sialidase-1: NEU1 (122429886); sialidase-2/3/4: NEU3 (122449828), NEU2 (122437272), NEU4 (122428425).
  Globoside => alpha-D-Galactosyl-(1->4)-beta-D-galactosyl-(1->4)-beta-D-glucosyl-(1<->1)-ceramide. alpha-D-Galactosyl-(1->4)-beta-D-galactosyl-(1->4)-beta-D-glucosyl-(1<->1)-ceramide + N-Acetyl-D-galactosamine <=> Globoside + H2O (R04184, EC 3.2.1.52). Catalysed by hexosaminidase: HEXA, 122454605, 122454606.
  alpha-D-Galactosyl-(1->4)-beta-D-galactosyl-(1->4)-beta-D-glucosyl-(1<->1)-ceramide => Lactosylceramide. alpha-D-Galactosyl-(1->4)-beta-D-galactosyl-(1->4)-beta-D-glucosyl-(1<->1)-ceramide + H2O <=> D-Galactose + Lactosylceramide (R03618, EC 3.2.1.22). Catalysed by alpha-galactosidase: 122435840.
  D-Galactosyl-N-acetyl-D-galactosaminyl-(N-acetylneuraminyl)-D-galactosyl-D-glucosylceramide => N-Acetyl-D-galactosaminyl-(N-acetylneuraminyl)-D-galactosyl-D-glucosylceramide. D-Galactosyl-N-acetyl-D-galactosaminyl-(N-acetylneuraminyl)-D-galactosyl-D-glucosylceramide + H2O <=> N-Acetyl-D-galactosaminyl-(N-acetylneuraminyl)-D-galactosyl-D-glucosylceramide + D-Galactose (R04633, EC 3.2.1.23). Catalysed by beta-galactosidase: GLB1.
  N-Acetyl-D-galactosaminyl-(N-acetylneuraminyl)-D-galactosyl-D-glucosylceramide => GM3. N-Acetyl-D-galactosaminyl-(N-acetylneuraminyl)-D-galactosyl-D-glucosylceramide + H2O <=> GM3 + N-Acetyl-D-galactosamine (R04586, EC 3.2.1.52). Catalysed by hexosaminidase: HEXA, 122454605, 122454606.
  GM3 => Lactosylceramide. Lactosylceramide + N-Acetylneuraminate <=> GM3 + H2O (R03491, EC 3.2.1.18). Catalysed by sialidase-1: NEU1; sialidase-2/3/4: NEU3, NEU2, NEU4.
  GA1 => GA2. GA1 + H2O <=> GA2 + D-Galactose (R05112, EC 3.2.1.23). Catalysed by beta-galactosidase: GLB1.
  GA2 => Lactosylceramide. GA2 + H2O <=> Lactosylceramide + N-Acetyl-D-galactosamine (R03492, EC 3.2.1.52). Catalysed by hexosaminidase: HEXA, 122454605, 122454606.
  D-Glucosylsphingosine => Sphingosine. D-Glucosylsphingosine + H2O <=> D-Glucose + Sphingosine (R13178, EC 3.2.1.45). Catalysed by glucosylceramidase: GBA1; non-lysosomal glucosylceramidase: GBA2.

## Other genes on the map
  PSAPL1 (122428127): proactivator polypeptide-like 1 [K12382]
  PSAP (122446436): prosaposin isoform X1 [K12382]

## Modules complete in this genome
  Lactosylceramide biosynthesis (M00066)
  Sphingosine biosynthesis (M00099)
  Sphingosine degradation (M00100)
  Sulfoglycolipids biosynthesis, ceramide/1-alkyl-2-acylglycerol => sulfatide/seminolipid (M00067)
  Ceramide biosynthesis (M00094)
